One subsystem of EMBL GEMs Pandoraea pnomenusa DSM 16536, a genome-scale metabolic model of Pandoraea pnomenusa DSM 16536: 12 reactions and 10 genes.
The model file names no subsystems; reactions are grouped by the subsystem or pathway that their identifiers have in BiGG, VMH, KEGG or MetaCyc, so a group may be only a fragment of its pathway.

reaction | equation | compartment | EC | gene rule | PMID
Sedoheptulose 1,7-bisphosphate D-glyceraldehyde-3-phosphate-lyase | Sedoheptulose 1,7-bisphosphate ⇌ Dihydroxyacetone phosphate + D-Erythrose 4-phosphate | cytosol | 4.1.2.13 | fba | -
Transaldolase | Glyceraldehyde 3-phosphate + Sedoheptulose 7-phosphate ⇌ D-Erythrose 4-phosphate + D-Fructose 6-phosphate | cytosol | 2.2.1.2 | WP_038617250.1 | -
Transketolase | D-Erythrose 4-phosphate + D-Xylulose 5-phosphate ⇌ D-Fructose 6-phosphate + Glyceraldehyde 3-phosphate | cytosol | 2.2.1.1 | tkt | -
Transketolase | Alpha-D-Ribose 5-phosphate + D-Xylulose 5-phosphate ⇌ Glyceraldehyde 3-phosphate + Sedoheptulose 7-phosphate | cytosol | 2.2.1.1 | tkt | -
Glucose 6-phosphate dehydrogenase | D-Glucose 6-phosphate + Nicotinamide adenine dinucleotide phosphate ⇌ 6-phospho-D-glucono-1,5-lactone + H+ + Nicotinamide adenine dinucleotide phosphate - reduced | cytosol | 1.1.1.49 | zwf | -
6-phosphogluconolactonase | 6-phospho-D-glucono-1,5-lactone + H2O → 6-Phospho-D-gluconate + H+ | cytosol | 3.1.1.31 | WP_031627378.1 | -
6-phosphogluconate dehydratase | 6-Phospho-D-gluconate → 2-Dehydro-3-deoxy-D-gluconate 6-phosphate + H2O | cytosol | 4.2.1.12 | WP_038619833.1 | -
2-dehydro-3-deoxy-phosphogluconate aldolase | 2-Dehydro-3-deoxy-D-gluconate 6-phosphate → Glyceraldehyde 3-phosphate + Pyruvate | cytosol | 4.1.2.55 | eda | -
Glucose 6 phosphate isomerase | D-Glucose 6-phosphate ⇌ Beta D glucose 6 phosphate | cytosol | 5.3.1.9 | WP_023595746.1 | -
Beta-D-Glucose-6-phosphate NADP+ 1-oxoreductase | Nicotinamide adenine dinucleotide phosphate + Beta D glucose 6 phosphate → 6-phospho-D-glucono-1,5-lactone + H+ + Nicotinamide adenine dinucleotide phosphate - reduced | cytosol | 1.1.1.49 | zwf | -
Ribose-5-phosphate isomerase | Alpha-D-Ribose 5-phosphate ⇌ D-Ribulose 5-phosphate | cytosol | 5.3.1.6 | rpiA | -
Ribulose 5-phosphate 3-epimerase | D-Ribulose 5-phosphate ⇌ D-Xylulose 5-phosphate | cytosol | 5.1.3.1 | rpe | -

Subsystem: Pentose phosphate pathway